Organism: Tessaracoccus antarcticus. Proteins placed by automatic annotation (unreviewed entries).

Member: apolipoprotein N-acyltransferase (EC 2.3.1.269). Genes: lnt (EAX62_10670, A0A3M0G6K8)
  N-terminal S-1,2-diacyl-sn-glyceryl-L-cysteinyl-[lipoprotein] + a glycerophospholipid = N-acyl-S-1,2-diacyl-sn-glyceryl-L-cysteinyl-[lipoprotein] + a 2-acyl-sn-glycero-3-phospholipid + H(+) [RHEA:48228]

Pathway: lipoprotein biosynthesis (N-acyl transfer) (protein modification) in Tessaracoccus antarcticus.
